DNA damage response > nucleotide excision repair (NER) > global genome nucleotide excision repair (GG-NER) > UV-damaged DNA-binding protein (UV-DDB) heterodimer
Asparagus officinalis, MapMan bin assignment (PLAZA 5.0)

Identifier: 14.6.1.3
Parent bin: DNA damage response > nucleotide excision repair (NER) > global genome nucleotide excision repair (GG-NER)
Child terms with annotated genes: DNA damage response > nucleotide excision repair (NER) > global genome nucleotide excision repair (GG-NER) > UV-damaged DNA-binding protein (UV-DDB) heterodimer > ubiquitination complex adapter component DDB1 (1); DNA damage response > nucleotide excision repair (NER) > global genome nucleotide excision repair (GG-NER) > UV-damaged DNA-binding protein (UV-DDB) heterodimer > component DDB2 (3)

DNA damage response > nucleotide excision repair (NER) > global genome nucleotide excision repair (GG-NER) > UV-damaged DNA-binding protein (UV-DDB) heterodimer > ubiquitination complex adapter component DDB1 (1):
- evm.TU.AsparagusV1_10.1594.V1.1

DNA damage response > nucleotide excision repair (NER) > global genome nucleotide excision repair (GG-NER) > UV-damaged DNA-binding protein (UV-DDB) heterodimer > component DDB2 (3):
evm.TU.AsparagusV1_08.2566.V1.1, evm.TU.AsparagusV1_04.2205.V1.1, evm.TU.AsparagusV1_08.3438.V1.1
